Selenocysteinyl-tRNA(Sec) biosynthesis in Sneathiella chungangensis

Class: Aminoacyl-tRNA biosynthesis. Proteins placed by automatic annotation (unreviewed entries).

Sub-pathway: L-seryl-tRNA(Sec) from L-serine and tRNA(Sec)
Step 1 of 1: serine--tRNA ligase (EC 6.1.1.11). Genes: serS (GQF03_02985, A0A845MAE9)
  tRNA(Ser) + L-serine + ATP = L-seryl-tRNA(Ser) + AMP + diphosphate + H(+) [RHEA:12292]
  tRNA(Sec) + L-serine + ATP = L-seryl-tRNA(Sec) + AMP + diphosphate + H(+) [RHEA:42580]
